DNA replication in Scandinavium goeteborgense

Class: Genetic information processing. Proteins placed by automatic annotation (unreviewed entries).

Member: ribonucleoside-diphosphate reductase (EC 1.17.4.1). Genes: EC847_105111 (A0A4R6EIH9), EC847_105112 (A0A4R6EL07), EC847_102133 (A0A4R6EMW9)
  a 2'-deoxyribonucleoside 5'-diphosphate + [thioredoxin]-disulfide + H2O = a ribonucleoside 5'-diphosphate + [thioredoxin]-dithiol [RHEA:23252]
Other members. Genes: EC847_102134 (A0A4R6EMW6)
